TRNA-queuosine biosynthesis in Caldimicrobium thiodismutans

Class: tRNA modification. Proteins placed by automatic annotation (unreviewed entries).

Member: preQ1 synthase (EC 1.7.1.13). Genes: queF (THC_1165, A0A0U5ARK9)
  7-aminomethyl-7-carbaguanine + 2 NADP(+) = 7-cyano-7-carbaguanine + 2 NADPH + 3 H(+) [RHEA:13409]
Member: tRNA-guanosine(34) preQ1 transglycosylase (EC 2.4.2.29). Genes: tgt (THC_1773, A0A0U5APU3)
  7-aminomethyl-7-carbaguanine + guanosine(34) in tRNA = 7-aminomethyl-7-carbaguanosine(34) in tRNA + guanine [RHEA:24104]
Member: S-adenosylmethionine:tRNA ribosyltransferase-isomerase (EC 2.4.99.17). Genes: queA (THC_1518, A0A0U4W471)
  7-aminomethyl-7-carbaguanosine(34) in tRNA + S-adenosyl-L-methionine = epoxyqueuosine(34) in tRNA + adenine + L-methionine + 2 H(+) [RHEA:32155]
Member: epoxyqueuosine reductase (EC 1.17.99.6). Genes: queH (THC_1285, A0A0U5BY13)
  epoxyqueuosine(34) in tRNA + AH2 = queuosine(34) in tRNA + A + H2O [RHEA:32159]
